Organism: Ostreococcus lucimarinus CCE9901. Proteins placed by automatic annotation (unreviewed entries).

Other members. Genes: OSTLU_13599 (A4RQJ4), OSTLU_30829 (A4RV29)

Pathway: protein neddylation (protein modification) in Ostreococcus lucimarinus CCE9901.
